Klk1b24
Organism: Mus musculus (translated from human by orthology)
Identifier: Q61754
Protein name: Kallikrein 1-related peptidase b24

Regulation collected from pathway and interaction resources:
Ar (Androgen receptor) activates (majority of sources) or inhibits Klk1b24 [HINT, HPRD, IntAct, Lit-BM-17, SPIKE, Wang; PMID 14638683, 17011549, 17707232, 19345326, 15542435, 25241761, 1370633, 1712248]
Serpina5 (Plasma serine protease inhibitor) inhibits Klk1b24 [HPRD, SPIKE, Wang; PMID 10209959, 7509746, 8665956, 8732755, 9368023, 16189514]
A2m (Alpha-2-macroglobulin-P) inhibits Klk1b24 [BioGRID, HPRD, Lit-BM-17, Wang; PMID 1702714, 8583572, 25241761]
A3KG93 activates Klk1b24 [SPIKE, Wang; PMID 17707232]
Foxp1 acts on Klk1b24 [SPIKE; PMID 18640093]
Serpine1 inhibits Klk1b24 [HPRD, Wang; PMID 10209959]
Signalling regulators without a cited paper, each inhibits Klk1b24: Appl1, Casp8, Ccnd1, Cdkn2b, Cebpa, Cmtm2a, Cmtm2b, Cmtm3, Ctdsp1, Ctdsp2, Flna, Foxo1, Hdac1, Hdac7, Hnrnpa1, Hoxb13, Kat7, Lats2, Mdm2, Nr2c1, Nr2c2, Pa2g4, Patz1, Pias4, Ptk2b, Rel, Rxra, Rxrb, Rxrg, Tcf4, Tgif1, Uba3, Znf318 [Wang]
Signalling regulators without a cited paper, each activates Klk1b24: Brca1, Carm1, Cdk6, Ctnnb1, Egr1, Elane, Esr2, Fhl2, Fkbp4, Foxa1, Ghrh, Gsn, Hip1, Il4, Jun, Kat5, Kdm3a, Kdm4c, Klk1, Klk1b1, Klk1b11, Klk1b16, Klk1b21, Klk1b22, Klk1b24, Klk1b26, Klk1b27, Klk1b3, Klk1b4, Klk1b5, Klk1b8, Klk1b9, Mak, Med1, Myo6, Ncoa1, Ncoa2, Ncoa4, Ncoa6, Nono, Nrip1, Pawr, Pelp1, Pias1, Pias3, Pou2f1, Prdx1, Prkdc, Ranbp9, Rps6ka3, Runx2, Smarca2, Smarcc1, Smarce1, Spdef, Svil, Tgfb1i1, Tmf1, Trim24, Ube3a, Vav3, Xrcc5, Xrcc6 [Wang]; Insr, Ntrk1, Ntrk2, Ntrk3 [KEGG]
Signalling regulators without a cited paper, each activates (majority of sources) or inhibits Klk1b24: Src [Wang]
Ar (Androgen receptor) activates (majority of sources) or inhibits Klk1b24 [DoRothEA-A, DoRothEA-reviews, ExTRI, GEREDB, GOA, HTRI, HTRIdb, IntAct, KEGG, KEGG-MEDICUS, NTNU.Curated, RegNetwork, SIGNOR, TFactS, TRED, TRRUST, DoRothEA confidence A; PMID 10075669, 10547578, 10625666, 10898343, 11006269, 11034093, 11059779, 11238180, 11299734, 11377978, 11504717, 11532861, 11571582, 11867260, 11894840, 11994312, 12111703, 12114445, 12376473, 12376534, 12463425, 12539223, 12648523, 12651911, 12670590, 12782640, 12917209, 12958311, 1370633, 14517289, 14715080, 14729601, 14767470, 15131260, 15368351, 15514031, 15543614, 15557561, 15640095, 15640443, 15833875, 15923603, 16020662, 16081584, 16137620, 16140973, 16275987, 16342680, 16373397, 16425097, 16434977, 16452400, 16508948, 16724108, 16751804, 16914734, 17011549, 17075604, 17094454, 17426252, 17433535, 17534890, 17566103, 17653089, 18092350, 18640093, 18758709, 18780293, 18829551, 19013180, 19274665, 19389135, 20069563, 20103546, 20181722, 20568894, 20688158, 20709811, 21308712, 21541973, 21780100, 21885566, 21981678, 22155408, 22179832, 22245379, 22473899, 22597536, 22654108, 22695118, 23662037, 23667504, 23884959, 24307657, 7514587, 7686046, 8626436, 9044850, 9052414, 9211894, 9241247, 9316650, 9719026, 24937452]
Sp1 induces transcription of Klk1b24 [DoRothEA-A, ExTRI, HTRI, HTRIdb, NTNU.Curated, SIGNOR, TRRUST, DoRothEA confidence A; PMID 14726517, 15661808, 15708372, 23662037, 8526898, 9154804]
Nkx3-1 (Homeobox protein Nkx-3.1) represses transcription of Klk1b24 [ExTRI, GOA, TRRUST, DoRothEA confidence D; PMID 16201967, 17483333, 18360715, 22155408]
Spdef (SAM pointed domain-containing Ets transcription factor) induces transcription of Klk1b24 [ExTRI, TRRUST, DoRothEA confidence D; PMID 10625666, 16237704, 17483333]
Tp53 (Cellular tumor antigen p53) represses transcription of Klk1b24 [ExTRI, RegNetwork, TFactS, TRED, DoRothEA confidence A; PMID 11504717, 11791186, 15540784]
Cebpa (CCAAT/enhancer-binding protein alpha) represses transcription of Klk1b24 [ExTRI, NTNU.Curated; PMID 16455820, 16774685]
Hif1a (Hypoxia-inducible factor 1-alpha) induces transcription of Klk1b24 [ExTRI, TFactS, TFe, TRRUST, DoRothEA confidence A; PMID 17426252, 23884959]
Jun (Transcription factor Jun) inhibits (majority of sources) or activates Klk1b24 [ExTRI, NTNU.Curated; PMID 9211894, 9867253]
Kat5 (Histone acetyltransferase KAT5) induces transcription of Klk1b24 [ExTRI, NTNU.Curated; PMID 11994312, 12717424]
Nfkb1 (Nuclear factor NF-kappa-B p105 subunit) activates (majority of sources) or inhibits Klk1b24 [DoRothEA-A, RegNetwork, SIGNOR, TFactS, TRED, TRRUST, DoRothEA confidence A; PMID 11909978, 15517885]
Rela (Transcription factor p65) activates (majority of sources) or inhibits Klk1b24 [TFactS, TRRUST, DoRothEA confidence A; PMID 11909978, 15517885]
Aatf (Protein AATF) induces transcription of Klk1b24 [SIGNOR, TRRUST; PMID 23146908]
Btg2 (Protein BTG2) represses transcription of Klk1b24 [SIGNOR, TRRUST; PMID 21172304]
Creb1 (Cyclic AMP-responsive element-binding protein 1) induces transcription of Klk1b24 [ExTRI, NTNU.Curated; PMID 15691881]
Ctnnb1 (Catenin beta-1) induces transcription of Klk1b24 [TFactS; PMID 12782598]
Egr1 (Early growth response protein 1) represses transcription of Klk1b24 [PAZAR, TRRUST, DoRothEA confidence D; PMID 15517885]
Ep300 (Histone acetyltransferase p300) induces transcription of Klk1b24 [TRRUST; PMID 23884959]
Esrra (Steroid hormone receptor ERR1) induces transcription of Klk1b24 [ExTRI, NTNU.Curated; PMID 18697814]
Foxp1 represses transcription of Klk1b24 [ExTRI, SIGNOR, TFe, TRRUST, DoRothEA confidence A; PMID 18640093]
Fus (RNA-binding protein FUS) induces transcription of Klk1b24 [TRRUST; PMID 21909421]
Gata3 (Trans-acting T-cell-specific transcription factor GATA-3) induces transcription of Klk1b24 [ExTRI, GEREDB, NTNU.Curated, PAZAR, TRRUST, DoRothEA confidence D; PMID 19232384]
Hdac1 (Histone deacetylase 1) represses transcription of Klk1b24 [SIGNOR; PMID 11994312]
Ncoa4 induces transcription of Klk1b24 [SIGNOR, TRRUST; PMID 18649734]
Nfia (Nuclear factor 1 A-type) induces transcription of Klk1b24 [ExTRI, NTNU.Curated; PMID 8526898]
Pa2g4 (Proliferation-associated protein 2G4) represses transcription of Klk1b24 [SIGNOR, TRRUST, DoRothEA confidence D; PMID 16254079]
Pgr (Progesterone receptor) induces transcription of Klk1b24 [HOCOMOCO, RegNetwork, TRED, TRRUST, DoRothEA confidence A; PMID 9052414]
Rel induces transcription of Klk1b24 [TRRUST, DoRothEA confidence D; PMID 17011549]
Rreb1 (Ras-responsive element-binding protein 1) represses transcription of Klk1b24 [DoRothEA-A, ExTRI, HTRI, HTRIdb, NTNU.Curated, SIGNOR, TRRUST, DoRothEA confidence A; PMID 17550981]
Runx1 induces transcription of Klk1b24 [DoRothEA-A, ExTRI, HTRI, HTRIdb, TRRUST, DoRothEA confidence A; PMID 16237704]
Runx2 (Runt-related transcription factor 2) induces transcription of Klk1b24 [ExTRI, NTNU.Curated, TRRUST, DoRothEA confidence D; PMID 16237704]
Sin3a (Paired amphipathic helix protein Sin3a) represses transcription of Klk1b24 [SIGNOR, TRRUST; PMID 16254079]
Sp3 (Transcription factor Sp3) induces transcription of Klk1b24 [DoRothEA-A, ExTRI, HTRI, HTRIdb, RegNetwork, SIGNOR, TRED, TRRUST, DoRothEA confidence A; PMID 15708372]
Srcap induces transcription of Klk1b24 [SIGNOR, TRRUST, DoRothEA confidence D; PMID 20432434]
Trps1 induces transcription of Klk1b24 [ExTRI, TRRUST, DoRothEA confidence D; PMID 14680804]
Wt1 induces transcription of Klk1b24 [ExTRI, TRRUST, DoRothEA confidence D; PMID 18631392]
Yy1 (Transcriptional repressor protein YY1) induces transcription of Klk1b24 [ExTRI, NTNU.Curated; PMID 19668226]
Transcription factors without a cited paper, each regulates transcription of Klk1b24: Foxa1 [PAZAR, TFe, DoRothEA confidence A]
Binding partners, no direction known: Serpinb6 [BioGRID, HPRD, SPIKE; PMID 11745444, 10463585, 16189514]